Coenzyme metabolism > chlorophyll metabolism > chlorophyll biosynthesis > magnesium-chelatase complex > component CHLH
Physcomitrium patens, MapMan bin assignment (PLAZA 5.0)

Identifier: 7.13.1.1.2
Parent bin: Coenzyme metabolism > chlorophyll metabolism > chlorophyll biosynthesis > magnesium-chelatase complex

Genes assigned to this bin (2):
- Pp3c10_13960
- Pp3c10_13970
